Pathway: Selenocompound metabolism - Orientia tsutsugamushi Boryong
KEGG pathway ots00450
Organism: Orientia tsutsugamushi Boryong (Prokaryotes > Bacteria > Alphaproteobacteria > Orientia)
The steps and any description are KEGG's general ones. This genome's genes are matched to them by orthology.
Class: Metabolism > Metabolism of other amino acids

[Reactions]
  L-Selenomethionine => Selenomethionyl-tRNA(Met). ATP + L-Selenomethionine + tRNA(Met) <=> AMP + Diphosphate + Selenomethionyl-tRNA(Met) (R04773, EC 6.1.1.10). Catalysed by methionyl-tRNA synthetase: metG (OTBS_1947).
  Selenite => Hydrogen selenide. Hydrogen selenide + 3 NADP+ + 3 H2O <=> Selenite + 3 NADPH + 5 H+ (R03596, EC 1.8.1.9). Catalysed by thioredoxin reductase (NADPH): trxB1 (OTBS_0016), trxB2 (OTBS_1841).
  Methylselenic acid => Methaneselenol. 2 NADPH + 2 H+ + Methylselenic acid <=> 2 NADP+ + 2 H2O + Methaneselenol (R09372, EC 1.8.1.9). Catalysed by thioredoxin reductase (NADPH): trxB1, trxB2.
